Organism: Physcomitrium patens
Source: MapMan bin assignment (PLAZA 5.0)

IRE1-bZIP60 pathway (8):
- LOC112288401 (uncharacterized LOC112288401)
- Pp3c1_32930
- LOC112294518 (serine/threonine-protein kinase/endoribonuclease IRE1b)
- Pp3c2_18440
- LOC112291236 (uncharacterized LOC112291236)
- LOC112290958 (uncharacterized protein At5g01610)
- LOC112294152 (uncharacterized protein At5g01610)
- LOC112288002 (uncharacterized protein At5g01610)

S1P/S2P-bZIP17/28 pathway (3):
- LOC112280075 (subtilisin-like protease SBT6.1)
- LOC112280249 (uncharacterized LOC112280249)
- LOC112290591 (uncharacterized LOC112290591)

MapMan bin: Multi-process regulation > UPR (Unfolded Protein Response) signalling
Identifier: 27.11
Parent bin: Multi-process regulation
Child terms with annotated genes: Multi-process regulation > UPR (Unfolded Protein Response) signalling > IRE1-bZIP60 pathway (8); Multi-process regulation > UPR (Unfolded Protein Response) signalling > S1P/S2P-bZIP17/28 pathway (3)
